Pathway: Ribosome - Acromyrmex echinatior (Panamanian leafcutter ant)
KEGG pathway aec03010
Organism: Acromyrmex echinatior (Panamanian leafcutter ant) (Eukaryotes > Animals > Insects > Hymenoptera)
Derived from the reference map by orthology, which does not show that the pathway is active here.
Class: Genetic Information Processing > Translation

[Genes]
  mRpS2 (105149718): 28S ribosomal protein S2, mitochondrial [K02967]
  mRpS5 (105154077): 28S ribosomal protein S5, mitochondrial [K02988]
  mRpS6 (105154325): probable 28S ribosomal protein S6, mitochondrial [K02990]
  mRpS7 (105148153): 28S ribosomal protein S7, mitochondrial [K02992]
  105147617: 28S ribosomal protein S9, mitochondrial [K02996]
  mRpS10 (105151787): 28S ribosomal protein S10, mitochondrial [K02946]
  mRpS11 (105154317): 30S ribosomal protein S11, chloroplastic [K02948]
  tko (105151614): 40S ribosomal protein S12, mitochondrial [K02950]
  mRpS14 (105150797): 28S ribosomal protein S14, mitochondrial [K02954]
  bonsai (105149268): 28S ribosomal protein S15, mitochondrial [K02956]
  mRpS16 (105143037): probable 28S ribosomal protein S16, mitochondrial [K02959]
  mRpS17 (105154320): 28S ribosomal protein S17, mitochondrial [K02961]
  mRpS18A (105152149): 28S ribosomal protein S18a, mitochondrial [K02963]
  mRpS18C (105150738): 28S ribosomal protein S18c, mitochondrial [K02963]
  mRpS21 (105150589): 28S ribosomal protein S21, mitochondrial [K02970]
  105151011: 40S ribosomal protein S2-like [K02981]
  RpS2 (105153963): 40S ribosomal protein S2 [K02981]
  RpS3 (105146945): 40S ribosomal protein S3-like [K02985]
  105154021: 40S ribosomal protein S3-like [K02985]
  RpS3A (105149750): 40S ribosomal protein S3a [K02984]
  RpS4 (105153476): 40S ribosomal protein S4 [K02987]
  RpS5a (105144864): 40S ribosomal protein S5 [K02989]
  RpS6 (105148494): 40S ribosomal protein S6 [K02991]
  105154525: 40S ribosomal protein S7-like [K02993]
  105149172: 40S ribosomal protein S7 [K02993]
  RpS8 (105149009): 40S ribosomal protein S8 [K02995]
  RpS9 (105153151): 40S ribosomal protein S9 [K02997]
  105151127: 40S ribosomal protein S10-like [K02947]
  RpS11 (105145401): 40S ribosomal protein S11-like [K02949]
  105145406: 40S ribosomal protein S11-like [K02949]
  105155020: 40S ribosomal protein S11-like [K02949]
  105147458: 40S ribosomal protein S11 [K02949]
  RpS12 (105150774): 40S ribosomal protein S12 [K02951]
  105154458: 40S ribosomal protein S13 [K02953]
  105154465: 40S ribosomal protein S13 [K02953]
  105154467: 40S ribosomal protein S13 [K02953]
  Rps14 (105150487): 40S ribosomal protein S14 [K02955]
  RpS15 (105143473): 40S ribosomal protein S15 [K02958]
  105149685: 40S ribosomal protein S15Aa [K02957]
  RpS16 (105153913): 40S ribosomal protein S16 [K02960]
  RpS17 (105148500): 40S ribosomal protein S17 [K02962]
  RpS18 (105150242): 40S ribosomal protein S18 [K02964]
  105143581: 40S ribosomal protein S19-like [K02966]
  105147151: 40S ribosomal protein S19 [K02966]
  RpS21 (105150163): LOW QUALITY PROTEIN: 40S ribosomal protein S21 [K02971]
  RpS23 (105146203): 40S ribosomal protein S23 [K02973]
  RpS24 (105148837): 40S ribosomal protein S24 [K02974]
  RpS25 (105144534): 40S ribosomal protein S25 isoform X1 [K02975]
  RpS26 (105153280): 40S ribosomal protein S26 [K02976]
  RpS27A (105150658): ubiquitin-40S ribosomal protein S27a [K02977]
  105145715: 40S ribosomal protein S28-like [K02979]
  105148757: 40S ribosomal protein S28 [K02979]
  RpS29 (105143278): 40S ribosomal protein S29 [K02980]
  RpS30 (105153858): uncharacterized protein LOC105153858 [K02983]
  sta (105147336): 40S ribosomal protein SA [K02998]
  mRpL1 (105149010): 39S ribosomal protein L1, mitochondrial [K02863]
  mRpL2 (105153543): 39S ribosomal protein L2, mitochondrial [K02886]
  mRpL3 (105142991): 39S ribosomal protein L3, mitochondrial [K02906]
  mRpL4 (105152139): 39S ribosomal protein L4, mitochondrial [K02926]
  mRpL12 (105149202): 39S ribosomal protein L12, mitochondrial [K02935]
  mRpL9 (105153883): 39S ribosomal protein L9, mitochondrial [K02939]
  105151341: 39S ribosomal protein L10, mitochondrial [K02864]
  mRpL11 (105147730): 39S ribosomal protein L11, mitochondrial [K02867]
  mRpL13 (105145158): 39S ribosomal protein L13, mitochondrial [K02871]
  105143653: 39S ribosomal protein L14, mitochondrial [K02874]
  105144453: 39S ribosomal protein L14, mitochondrial-like [K02874]
  mRpL15 (105145571): 39S ribosomal protein L15, mitochondrial [K02876]
  105145768: 39S ribosomal protein L16, mitochondrial [K02878]
  mRpL17 (105145499): 39S ribosomal protein L17, mitochondrial [K02879]
  mRpL18 (105151723): 39S ribosomal protein L18, mitochondrial [K02881]
  mRpL19 (105146459): 39S ribosomal protein L19, mitochondrial [K02884]
  mRpL20 (105146888): 39S ribosomal protein L20, mitochondrial [K02887]
  mRpL21 (105144202): 39S ribosomal protein L21, mitochondrial [K02888]
  mRpL22 (105150976): 39S ribosomal protein L22, mitochondrial [K02890]
  mRpL23 (105153158): 39S ribosomal protein L23, mitochondrial isoform X1 [K02892]
  mRpL24 (105144148): probable 39S ribosomal protein L24, mitochondrial [K02895]
  mRpL27 (105146368): probable 39S ribosomal protein L27, mitochondrial [K02899]
  mRpL28 (105144043): 39S ribosomal protein L28, mitochondrial isoform X1 [K02902]
  mRpL30 (105148793): 39S ribosomal protein L30, mitochondrial [K02907]
  mRpL32 (105151028): 39S ribosomal protein L32, mitochondrial [K02911]
  mRpL33 (105148743): 39S ribosomal protein L33, mitochondrial [K02913]
  mRpL34 (105151918): 39S ribosomal protein L34, mitochondrial [K02914]
  mRpL35 (105154723): 39S ribosomal protein L35, mitochondrial [K02916]
  RpL3 (105155008): 60S ribosomal protein L3 [K02925]
  RpL4 (105146504): 60S ribosomal protein L4 [K02930]
  RpL5 (105146362): 60S ribosomal protein L5 [K02932]
  RpL6 (105144663): 60S ribosomal protein L6 [K02934]
  RpL7 (105144660): 60S ribosomal protein L7 [K02937]
  RpL7A (105150669): 60S ribosomal protein L7a [K02936]
  RpL8 (105142925): 60S ribosomal protein L8 [K02938]
  RpL9 (105149495): 60S ribosomal protein L9 [K02940]
  RpL10 (105148486): 60S ribosomal protein L10 [K02866]
  RpL10Ab (105145897): 60S ribosomal protein L10a [K02865]
  105152857: 60S ribosomal protein L11-like [K02868]
  RpL11 (105152863): 60S ribosomal protein L11 [K02868]
  RpL12 (105147288): 60S ribosomal protein L12 [K02870]
  RpL13 (105150312): 60S ribosomal protein L13 [K02873]
  RpL13A (105154331): 60S ribosomal protein L13a [K02872]
  105149337: 60S ribosomal protein L14-like [K02875]
  105154999: 60S ribosomal protein L14-like [K02875]
  RpL15 (105146222): 60S ribosomal protein L15 [K02877]
  RpL17 (105154843): 60S ribosomal protein L17 [K02880]
  RpL18 (105151077): 60S ribosomal protein L18 [K02883]
  RpL18A (105152831): 60S ribosomal protein L18a [K02882]
  RpL19 (105152507): 60S ribosomal protein L19 [K02885]
  RpL21 (105151410): 60S ribosomal protein L21 [K02889]
  105153011: 60S ribosomal protein L22-like [K02891]
  105151855: 60S ribosomal protein L22-like [K02891]
  RpL23 (105143087): 60S ribosomal protein L23 [K02894]
  RpL23A (105145813): 60S ribosomal protein L23a [K02893]
  RpL24 (105144454): 60S ribosomal protein L24 [K02896]
  RpL24-like (105147849): probable ribosome biogenesis protein RLP24 [K02896]
  RpL26 (105148946): 60S ribosomal protein L26 [K02898]
  RpL27 (105153457): 60S ribosomal protein L27 [K02901]
  RpL27A (105150170): 60S ribosomal protein L27a [K02900]
  RpL28 (105144748): 60S ribosomal protein L28 [K02903]
  RpL29 (105154731): 60S ribosomal protein L29-1 [K02905]
  RpL30 (105146757): 60S ribosomal protein L30 [K02908]
  RpL31 (105151144): 60S ribosomal protein L31 [K02910]
  RpL32 (105154173): 60S ribosomal protein L32 [K02912]
  105143489: 60S ribosomal protein L34-like [K02915]
  RpL35 (105143505): 60S ribosomal protein L35 [K02918]
  RpL35A (105143421): 60S ribosomal protein L35a [K02917]
  RpL36 (105146471): 60S ribosomal protein L36 [K02920]
  RpL37-1 (105146825): 60S ribosomal protein L37 [K02922]
  RpL37A (105146219): 60S ribosomal protein L37a [K02921]
  RpL38 (105150566): 60S ribosomal protein L38 [K02923]
  RpL40 (105146576): ubiquitin-60S ribosomal protein L40 [K02927]
  RpL36A (105146711): 60S ribosomal protein L44 isoform X1 [K02929]
  RpLP0 (105152290): 60S acidic ribosomal protein P0 [K02941]
  105146596: 60S acidic ribosomal protein P1-like [K02942]
  RpLP1 (105147291): 60S acidic ribosomal protein P1-like [K02942]
  RpLP2 (105150770): 60S acidic ribosomal protein P2 [K02943]
